A KEGG organism pathway
Organism: Gemmata massiliana (Prokaryotes > Bacteria > Planctomycetota > Gemmata)
Derived from the reference map by orthology, which does not show that the pathway is active here.

## Reactions
- 2-Hydroxy-5-methyl-cis,cis-muconic semialdehyde => 2-Hydroxy-5-methyl-cis,cis-muconate. 2-Hydroxy-5-methyl-cis,cis-muconic semialdehyde + NAD+ + H2O <=> 2-Hydroxy-5-methyl-cis,cis-muconate + NADH + H+ (R05353, EC 1.2.1.85). Catalysed by aminomuconate-semialdehyde/2-hydroxymuconate-6-semialdehyde dehydrogenase: SOIL9_79350.
- 2-Hydroxy-5-methyl-cis,cis-muconate <=> 2-Oxo-5-methyl-cis-muconate (R05389, EC 5.3.2.6). Catalysed by 4-oxalocrotonate tautomerase: SOIL9_72730.

This pathway is Xylene degradation - Gemmata massiliana.
KEGG pathway gms00622
Class: Metabolism > Xenobiotics biodegradation and metabolism
